MapMan bin: Chromatin organisation > post-translational histone modification > histone acetylation > NuA4 histone acetyltransferase complex
Species: Chenopodium quinoa
Database: MapMan bin assignment (PLAZA 5.0)
Identifier: 12.3.1.1
Parent bin: Chromatin organisation > post-translational histone modification > histone acetylation
Child terms with annotated genes: Chromatin organisation > post-translational histone modification > histone acetylation > NuA4 histone acetyltransferase complex > Piccolo module (11); Chromatin organisation > post-translational histone modification > histone acetylation > NuA4 histone acetyltransferase complex > assembly platform (4); Chromatin organisation > post-translational histone modification > histone acetylation > NuA4 histone acetyltransferase complex > TINTIN module (4); Chromatin organisation > post-translational histone modification > histone acetylation > NuA4 histone acetyltransferase complex > helicase component RVB (4); Chromatin organisation > post-translational histone modification > histone acetylation > NuA4 histone acetyltransferase complex > module shared with NuA4/SWR1 complexes (9)

Chromatin organisation > post-translational histone modification > histone acetylation > NuA4 histone acetyltransferase complex > Piccolo module (11):
AUR62002135, AUR62015575, LOC110693983, LOC110698613, LOC110699244, LOC110704759, LOC110704930, LOC110707539, LOC110713907, LOC110725305, LOC110734362

Chromatin organisation > post-translational histone modification > histone acetylation > NuA4 histone acetyltransferase complex > assembly platform (4):
LOC110694693, LOC110687728, LOC110724807, LOC110728131

Chromatin organisation > post-translational histone modification > histone acetylation > NuA4 histone acetyltransferase complex > TINTIN module (4):
- AUR62003112
- AUR62007927
- AUR62038257
- LOC110682360 (protein MRG1-like)

Chromatin organisation > post-translational histone modification > histone acetylation > NuA4 histone acetyltransferase complex > helicase component RVB (4):
- LOC110730198 (ruvB-like protein 1)
- LOC110732524 (ruvB-like protein 1)
- LOC110734039 (ruvB-like 2)
- LOC110737826 (ruvB-like 2)

Chromatin organisation > post-translational histone modification > histone acetylation > NuA4 histone acetyltransferase complex > module shared with NuA4/SWR1 complexes (9):
- AUR62011755
- AUR62025878
- AUR62029850
- AUR62043806
- LOC110697022 (transcription initiation factor TFIID subunit 14b-like)
- LOC110712867 (transcription initiation factor TFIID subunit 14b-like)
- LOC110732787 (transcription initiation factor TFIID subunit 14b-like)
- LOC110732992 (SWR1-complex protein 4-like)
- LOC110739583 (transcription initiation factor TFIID subunit 14b-like)
